Corynebacterium-Pseudopelargi (paromita98/RECONSTRUCTION-OF-GENOME-SCALE-METABOLIC-MODEL): poly(3-O-beta-D-glucopyranosyl-N-acetylgalactosamine 1-phosphate) wall teichoic acid biosynthesis
Organism: Corynebacterium pseudopelargi
4 reactions and 4 genes.

reaction | equation | compartment | EC | gene rule | PMID
ATP phosphohydrolase (protein-secreting) | H2O + ATP -> Phosphate + H+ + ADP | cytosol | 7.1.2.2, 3.6.3.14 | (NZ_CP033898_1_1429421_1428003 and NZ_CP033898_1_1432111_1430486) or NZ_CP033898_1_1505048_1508482 or NZ_CP033898_1_430464_431228 | -
UDP-N-acetyl-D-glucosamine 2-epimerase | H2O + UDP-N-acetylglucosamine -> UDP + N-Acetyl-D-mannosamine | cytosol | 5.1.3.14 | - | -
UDP-N-acetyl-D-glucosamine 2-epimerase | UDP-N-acetylglucosamine <-> UDP-N-acetyl-D-mannosamine | cytosol | 5.1.3.14 | - | -
N-acetyl-D-mannosamine N-acetylmannosaminohydrolase | H2O + UDP-N-acetyl-D-mannosamine -> UDP + N-Acetyl-D-mannosamine | cytosol | 5.1.3.14 | - | -

Genes: NZ_CP033898_1_1429421_1428003, NZ_CP033898_1_1432111_1430486, NZ_CP033898_1_1505048_1508482, NZ_CP033898_1_430464_431228